2797506.3 (emmamglass/ProbioticsAndWomensHealth): Toluene degradation
Organism: Enterobacter dykesii
5 reactions and 4 genes.
The model file names no subsystems; reactions are grouped by the subsystem or pathway that their identifiers have in BiGG, VMH, KEGG or MetaCyc, so a group may be only a fragment of its pathway.
Identifiers like eau:DI57_19485 are KEGG genes, often of other species, which seem to stand in for this genome's matching genes.

reaction | equation | compartment | EC | gene rule | PMID
Dienelactone Hydrolase | 2-Chloro-5-methyl-cis-dienelactone + H2O <-> 2-Chloro-5-methylmaleylacetate + H+ | cytosol | 3.1.1.45 | eau:DI57_19485 | -
Dienelactone Hydrolase | 3-Chloro-2-methylmaleylacetate + H+ -> 3-Chloro-2-methyldienelactone + H2O | cytosol | 3.1.1.45 | eau:DI57_19485 | -
toluene, ferredoxin:oxygen oxidoreductase | Phenylcarbinol + H2O + Oxidizedferredoxin <-> O2 + 2 H+ + Toluol + Reducedferredoxin | cytosol | 1.14.13.-, 1.14.15.- | ag:AAA26027 or nar:Saro_3846 | -
Toluene,NADPH:oxogen oxidoreductase (2-hydroxylating) | Toluol + NADPH + O2 + H+ -> o-Cresol + H2O + NADP | cytosol | 1.14.13.7 | adv:DJ533_11015 | -
o-Cresol,NADPH:oxogen oxidoreductase (2-hydroxylating) | NADPH + O2 + H+ + o-Cresol -> H2O + NADP + 3-Methylcatechol | cytosol | 1.14.13.7 | adv:DJ533_11015 | -

Genes: eau:DI57_19485, adv:DJ533_11015, ag:AAA26027, nar:Saro_3846